Pathway: Protein processing in endoplasmic reticulum - Cylindrospermopsis curvispora
KEGG pathway ccur04141
Organism: Cylindrospermopsis curvispora (Prokaryotes > Bacteria > Cyanobacteriota > Raphidiopsis)
The steps and any description are KEGG's general ones. This genome's genes are matched to them by orthology.
Only part of this genome's gene assignments is listed here.
Class: Genetic Information Processing > Folding, sorting and degradation

## Genes
- htpG (IAR63_12315): molecular chaperone HtpG [K04079]
- IAR63_09705: Hsp20/alpha crystallin family protein [K13993]
